DUMP biosynthesis in Pantherophis guttatus

Class: Pyrimidine metabolism. Proteins placed by automatic annotation (unreviewed entries).

Sub-pathway: dUMP from dCTP (dUTP route)
Step 2 of 2: dUTP diphosphatase (EC 3.6.1.23). Genes: DUT (A0A6P9D3Q0)
  dUTP + H2O = dUMP + diphosphate + H(+) [RHEA:10248]
